Pathway: Nucleotide excision repair - Arcobacter cloacae
KEGG pathway aclo03420
Organism: Arcobacter cloacae (Prokaryotes > Bacteria > Campylobacterota > Arcobacter)
The steps and any description are KEGG's general ones. This genome's genes are matched to them by orthology.
Class: Genetic Information Processing > Replication and repair

Nucleotide excision repair (NER) is a mechanism to recognize and repair bulky DNA damage caused by compounds, environmental carcinogens, and exposure to UV-light. In humans hereditary defects in the NER pathway are linked to at least three diseases: xeroderma pigmentosum (XP), Cockayne syndrome (CS), and trichothiodystrophy (TTD). The repair of damaged DNA involves at least 30 polypeptides within two different sub-pathways of NER known as transcription-coupled repair (TCR-NER) and global genome repair (GGR-NER). TCR refers to the expedited repair of lesions located in the actively transcribed strand of genes by RNA polymerase II (RNAP II). In GGR-NER the first step of damage recognition involves XPC-hHR23B complex together with XPE complex (in prokaryotes, uvrAB complex). The following steps of GGR-NER and TCR-NER are similar.

## Genes
* mfd (ACLO_0533): transcription-repair coupling factor [K03723; EC 5.6.2.4]
* uvrA (ACLO_1062): UvrABC nucleotide excision repair complex, subunit UvrA [K03701]
* uvrB (ACLO_0775): UvrABC nucleotide excision repair complex, subunit UvrB [K03702]
* uvrC (ACLO_1877): UvrABC nucleotide excision repair complex, subunit UvrC [K03703]
* ACLO_2399: UvrD/REP family helicase [K03657; EC 5.6.2.4]
* rep (ACLO_0687): ATP-dependent DNA helicase [K03657; EC 5.6.2.4]
* ligA (ACLO_1180): DNA ligase, NAD-dependent [K01972; EC 6.5.1.2]
